Path2Models BMID000000141787: Galactose metabolism
Organism: Psychrobacter sp. (strain PRwf-1)
4 reactions and 5 genes.
The model assigns no subsystems; reactions are grouped by the KEGG pathway of their KEGG reaction, so a group may be only a fragment of its pathway. Arrows are two-way because the pipeline did not curate directions.

1. alpha-D-Glucose 1-phosphate 1,6-phosphomutase, EC 5.4.2.10, 5.4.2.2, 5.4.2.5, 5.4.2.6, 5.4.2.8
   alpha-D-glucose 6-phosphate(2-) <-> alpha-D-glucose 1-phosphate(2-)  (intracellular)
   Genes: PsycPRwf_1827 or MetaCyc_GHZF_1864_MONOMER

2. UTP:alpha-D-glucose-1-phosphate uridylyltransferase, EC 2.7.7.9
   H(+) + diphosphate(3-) + UDP-D-glucose(2-) <-> H(+) + UTP (3-) + alpha-D-glucose 1-phosphate(2-)  (intracellular)
   Genes: PsycPRwf_0271

3. UDP-glucose:alpha-D-galactose-1-phosphate uridylyltransferase, EC 2.7.7.12
   alpha-D-galactose 1-phosphate(2-) + UDP-D-glucose(2-) <-> alpha-D-glucose 1-phosphate(2-) + UDP-alpha-D-galactose  (intracellular)

4. UDP-glucose 4-epimerase, EC 5.1.3.2
   UDP-D-glucose(2-) <-> UDP-alpha-D-galactose  (intracellular)
   Genes: PsycPRwf_0227 or MetaCyc_GHZF_233_MONOMER

Genes: PsycPRwf_1827, MetaCyc_GHZF_1864_MONOMER, PsycPRwf_0271, PsycPRwf_0227, MetaCyc_GHZF_233_MONOMER